KBase model GCF_000008645.1: Phenylalanine, tyrosine and tryptophan biosynthesis
Organism: Methanothermobacter thermautotrophicus str. Delta H
19 reactions and 17 genes.
The model file names no subsystems; reactions are grouped by the subsystem or pathway that their identifiers have in BiGG, VMH, KEGG or MetaCyc, so a group may be only a fragment of its pathway.

1. ATP:shikimate 3-phosphotransferase (rxn01739_c0), EC 2.7.1.71
   ATP + Shikimate ⇌ ADP + H+ + 3-phosphoshikimate  (cytosol)
   Genes: MTH_RS03785

2. Phosphoenolpyruvate:3-phosphoshikimate 5-O-(1-carboxyvinyl)-transferase (rxn02476_c0), EC 2.5.1.19
   Phosphoenolpyruvate + 3-phosphoshikimate ⇌ Phosphate + 5-O--1-Carboxyvinyl-3-phosphoshikimate  (cytosol)
   Genes: aroA [MTH_RS03590]

3. 5-O-(1-Carboxyvinyl)-3-phosphoshikimate phosphate-lyase (chorismate-forming) (rxn01255_c0), EC 4.2.3.5
   5-O--1-Carboxyvinyl-3-phosphoshikimate → Phosphate + Chorismate  (cytosol)
   Genes: aroC [MTH_RS03510]

4. Chorismate pyruvate-lyase (amino-accepting) (rxn00727_c0), EC 4.1.3.27
   L-Glutamine + Chorismate → Pyruvate + L-Glutamate + H+ + Anthranilate  (cytosol)
   Genes: trpE [MTH_RS07925] and MTH_RS07930

5. N-(5-Phospho-D-ribosyl)anthranilate:pyrophosphate phosphoribosyl-transferase (rxn00791_c0), EC 2.4.2.18
   Anthranilate + PRPP → PPi + H+ + N-5-phosphoribosyl-anthranilate  (cytosol)
   Genes: trpD [MTH_RS07955]

6. N-(5-Phospho-beta-D-ribosyl)anthranilate ketol-isomerase (rxn02508_c0), EC 5.3.1.24
   N-5-phosphoribosyl-anthranilate ⇌ 1-(2-carboxyphenylamino)-1-deoxyribulose 5-phosphate  (cytosol)
   Genes: MTH_RS07940

7. 1-(2-Carboxyphenylamino)-1-deoxy-D-ribulose-5-phosphate carboxy-lyase(cyclizing) (rxn02507_c0), EC 4.1.1.48
   H+ + 1-(2-carboxyphenylamino)-1-deoxyribulose 5-phosphate → H2O + CO2 + Indoleglycerol phosphate  (cytosol)
   Genes: MTH_RS07935

8. (1S,2R)-1-C-(indol-3-yl)glycerol 3-phosphate D-glyceraldehyde-3-phosphate-lyase (rxn01682_c0), EC 4.1.2.8, 4.2.1.20
   Indoleglycerol phosphate ⇌ Glyceraldehyde3-phosphate + indol  (cytosol)
   Genes: trpA [MTH_RS07950] and trpB [MTH_RS07945]

9. L-serine hydro-lyase (adding indole; L-tryptophan-forming) (rxn00474_c0), EC 4.2.1.122, 4.2.1.20
   L-Serine + indol → H2O + L-Tryptophan  (cytosol)
   Genes: trpA [MTH_RS07950] and trpB [MTH_RS07945]

10. chorismate pyruvate-lyase (amino-accepting; anthranilate-forming) (rxn00726_c0), EC 4.1.3.27
   NH3 + Chorismate → H2O + Pyruvate + H+ + Anthranilate  (cytosol)
   Genes: trpE [MTH_RS07925] and MTH_RS07930

11. Chorismate pyruvatemutase (rxn01256_c0), EC 5.4.99.5
   Chorismate → Prephenate  (cytosol)

12. Prephenate:NAD+ oxidoreductase(decarboxylating) (rxn01268_c0), EC 1.3.1.12
   NAD + Prephenate → NADH + CO2 + p-hydroxyphenylpyruvate  (cytosol)
   Genes: MTH_RS07855

13. Prephenate:NADP+ oxidoreductase(decarboxylating) (rxn01269_c0), EC 1.3.1.13
   NADP + Prephenate → NADPH + CO2 + p-hydroxyphenylpyruvate  (cytosol)
   Genes: MTH_RS07855

14. prephenate hydro-lyase (decarboxylating; phenylpyruvate-forming) (rxn01000_c0), EC 4.2.1.51, 4.2.1.91
   H+ + Prephenate → H2O + CO2 + Phenylpyruvate  (cytosol)
   Genes: pheA [MTH_RS05815]

15. L-arogenate:2-oxoglutarate aminotransferase (rxn01270_c0), EC 2.6.1.57, 2.6.1.78
   Oxaloacetate + Pretyrosine ⇌ L-Aspartate + Prephenate  (cytosol)
   Genes: gntC [MTH_RS09075] or hisC [MTH_RS07600]

16. Shikimate:NADP+ 3-oxidoreductase (rxn01740_c0), EC 1.1.1.25, 1.1.1.282
   NADP + Shikimate ⇌ NADPH + H+ + 3-Dehydroshikimate  (cytosol)
   Genes: MTH_RS01105

17. Phosphoenolpyruvate:D-erythrose-4-phosphate C-(1-carboxyvinyl)transferase (phosphate hydrolysing, 2-carboxy-2-oxoethyl-forming) (rxn01332_c0), EC 2.5.1.54, 4.1.2.15
   H2O + Phosphoenolpyruvate + D-Erythrose4-phosphate → Phosphate + DAHP  (cytosol)

18. 2-Dehydro-3-deoxy-D-arabino-heptonate 7-phosphate phosphate-lyase (cyclyzing) (rxn02212_c0), EC 4.2.3.4
   DAHP → Phosphate + 5-Dehydroquinate  (cytosol)
   Genes: MTH_RS02690

19. 3-Dehydroquinate hydro-lyase (rxn02213_c0), EC 4.2.1.10
   5-Dehydroquinate → H2O + 3-Dehydroshikimate  (cytosol)
   Genes: aroD [MTH_RS02630]

Genes: trpA, trpB, MTH_RS03785, MTH_RS07855, MTH_RS02690, trpE, MTH_RS07930, MTH_RS01105, pheA, aroC, gntC, hisC, MTH_RS07940, trpD, aroA, aroD, MTH_RS07935